Phenylalanine metabolism in Rhodococcus rhodochrous ATCC 21198
Subsystem of AGORA2 Rhodococcus rhodochrous ATCC 21198, a genome-scale metabolic model of Rhodococcus rhodochrous ATCC 21198, version 2.01. It holds 22 reactions and 28 genes.

- 3-hydroxycinnamic acid + H+ + NADH + O2 → 2,3-dihydroxicinnamic acid + H2O + NAD+ in the cytosol. 3-hydroxycinnamate hydroxylase (EC 1.14.13.-), encoded by g.214743.CDS.4007 or g.214743.CDS.4425.
- 2,3-dihydroxicinnamic acid + O2 → H+ + 2-hydroxy-6-ketononatrienedioate in the cytosol. 2,3-dihydroxycinnamate 1,2-dioxygenase (EC 1.13.11.16), encoded by g.214743.CDS.1116.
- 3-(3-hydroxy-phenyl)propionate + H+ + NADH + O2 → 3-(2,3-Dihydroxyphenyl)propanoate + H2O + NAD+ in the cytosol. 3-(3-hydroxy-phenyl)propionate hydroxylase (EC 1.14.13.-), encoded by g.214743.CDS.4007 or g.214743.CDS.4425.
- 3-(2,3-Dihydroxyphenyl)propanoate + O2 → H+ + 2-Hydroxy-6-oxonona-2,4-diene-1,9-dioate in the cytosol. 2,3-dihydroxypheylpropionate 1,2-dioxygenase (EC 1.13.11.16), encoded by g.214743.CDS.1116.
- D-Erythrose 4-phosphate + H2O + Phosphoenolpyruvate → 2-Dehydro-3-deoxy-D-arabino-heptonate 7-phosphate + phosphate in the cytosol. 3-deoxy-D-arabino-heptulosonate 7-phosphate synthetase (EC 4.1.2.15), encoded by g.214743.CDS.3762 and unknown gene and g.214743.CDS.3019.
- 2-Dehydro-3-deoxy-D-arabino-heptonate 7-phosphate → 3-Dehydroquinate + phosphate in the cytosol. 3-dehydroquinate synthase (EC 4.2.3.4), encoded by g.214743.CDS.4675.
- 3-Dehydroquinate → 3-Dehydroshikimate + H2O in the cytosol. 3-dehydroquinate dehydratase, irreversible (EC 4.2.1.10), encoded by g.214743.CDS.5200.
- 3-Dehydroshikimate + H+ + NADPH ⇌ NADP+ + Shikimate in the cytosol. shikimate dehydrogenase (EC 1.1.1.25), encoded by g.214743.CDS.5025 or (g.214743.CDS.3598 or g.214743.CDS.725) or g.214743.CDS.559.
- ATP + Shikimate → ADP + H+ + Shikimate 5-phosphate in the cytosol. shikimate kinase (EC 2.7.1.71), encoded by g.214743.CDS.4310.
- Phosphoenolpyruvate + Shikimate 5-phosphate ⇌ 5-O-(1-Carboxyvinyl)-3-phosphoshikimate + phosphate in the cytosol. 3-phosphoshikimate 1-carboxyvinyltransferase (EC 2.5.1.19), encoded by g.214743.CDS.428.
- 5-O-(1-Carboxyvinyl)-3-phosphoshikimate → chorismate + phosphate in the cytosol. chorismate synthase (EC 4.2.3.5), encoded by g.214743.CDS.4435.
- L-Arogenate + Oxaloacetate ⇌ L-aspartate + Prephenate in the cytosol. L-arogenate:2-oxoglutarate aminotransferase (EC 2.6.1.57), encoded by g.214743.CDS.678 or g.214743.CDS.5193.
- H+ + Prephenate → CO2 + H2O + keto-phenylpyruvate in the cytosol. prephenate dehydratase (EC 4.2.1.51), encoded by g.214743.CDS.1239.
- 2-Oxoglutarate + L-phenylalanine ⇌ L-glutamate + keto-phenylpyruvate in the cytosol. Phenylalanine Transaminase (EC 2.6.1.1, 2.6.1.42, 2.6.1.5, 2.6.1.57, 2.6.1.58, 2.6.1.9), encoded by g.214743.CDS.2379 and (g.214743.CDS.5193 or g.214743.CDS.678).
- O2 + keto-phenylpyruvate → 2-Hydroxyphenylacetate + CO2 in the cytosol. Phenylpyruvate:Oxygen Oxidoreductase (Hydroxylating, Decarboxylating) (EC 1.13.11.27), encoded by (g.214743.CDS.701 or g.214743.CDS.4988) or (g.214743.CDS.4988 or g.214743.CDS.701).
- H+ + Melilotate + NADH + O2 → 3-(2,3-Dihydroxyphenyl)propanoate + H2O + NAD+ in the cytosol. Melilotate 3-monooxygenase (EC 1.14.13.4), encoded by g.214743.CDS.4007 or g.214743.CDS.4425.
- H2O + 2-Oxopent-4-enoate → 4-Hydroxy-2-oxopentanoate in the cytosol. 2-oxopent-4-enoate hydratase (EC 4.2.1.80), encoded by g.214743.CDS.1715 or g.214743.CDS.3000 or g.214743.CDS.2771.
- 4-Hydroxy-2-oxopentanoate → Acetaldehyde + Pyruvate in the cytosol. 4-hydroxy-2-oxopentanoate aldolase (EC 4.1.3.39), encoded by (g.214743.CDS.2027 or g.214743.CDS.2290 or g.214743.CDS.3014 or g.214743.CDS.1872) or (g.214743.CDS.1872 or g.214743.CDS.3014 or g.214743.CDS.2290 or g.214743.CDS.2027).
- ATP + CoA + phenylacetate → AMP + phenylacetyl-CoA(4-) + Diphosphate in the cytosol. Phenylacetate Coenzyme A Ligase (EC 6.2.1.30), no gene assigned.
- H2O + O2 + phenylacetyl-CoA(4-) → cis-dihydrodiol derivative of phenylacetyl-CoA in the cytosol. predicted multicomponent oxygenase/reductase subunit for phenylacetic acid degradation (EC 1.14.13.149), no gene assigned.
- CoA + cis-dihydrodiol derivative of phenylacetyl-CoA + H2O → Acetyl-CoA + 3-hydroxyadipyl-CoA in the cytosol. Beta-ketoadipyl-CoA thiolase (EC 2.3.1.16), no gene assigned.
- H+ + L-phenylalanine → CO2 + 2-phenylethanamine in the cytosol. L-Phenylalanine Carboxy-Lyase (EC 4.1.1.28, 4.1.1.53), encoded by g.214743.CDS.4056.

Genes: g.214743.CDS.4007, g.214743.CDS.4425, g.214743.CDS.4435, g.214743.CDS.3762, g.214743.CDS.3019, g.214743.CDS.1116, g.214743.CDS.4675, g.214743.CDS.5200, g.214743.CDS.2027, g.214743.CDS.2290, g.214743.CDS.3014, g.214743.CDS.1872, g.214743.CDS.678, g.214743.CDS.5193, g.214743.CDS.1715, g.214743.CDS.3000, g.214743.CDS.2771, g.214743.CDS.2379, g.214743.CDS.4056, g.214743.CDS.1239, g.214743.CDS.701, g.214743.CDS.4988, g.214743.CDS.428, g.214743.CDS.5025, g.214743.CDS.3598, g.214743.CDS.725, g.214743.CDS.559, g.214743.CDS.4310